Base excision repair - Nitratireductor rhodophyticola
KEGG pathway nrh03410
Organism: Nitratireductor rhodophyticola (Prokaryotes > Bacteria > Alphaproteobacteria > Nitratireductor)
Genes are placed on KEGG's reference pathway by orthology. The organism may not use every step.
Class: Genetic Information Processing > Replication and repair

Genes
nth (T8J41_03680): endonuclease III [K10773; EC 3.2.2.-, 4.2.99.18]
T8J41_19040: iron-sulfur cluster loop [K10773; EC 3.2.2.-, 4.2.99.18]
mutY (T8J41_19195): A/G-specific adenine glycosylase [K03575; EC 3.2.2.31]
mutM (T8J41_04245): bifunctional DNA-formamidopyrimidine glycosylase/DNA-(apurinic or apyrimidinic site) lyase [K10563; EC 3.2.2.23, 4.2.99.18]
T8J41_09095: DNA-3-methyladenine glycosylase [K01247; EC 3.2.2.21]
T8J41_01545: DNA-3-methyladenine glycosylase I [K01246; EC 3.2.2.20]
T8J41_18400: uracil-DNA glycosylase [K21929; EC 3.2.2.27]
T8J41_18590: uracil-DNA glycosylase [K21929; EC 3.2.2.27]
T8J41_07320: exodeoxyribonuclease III [K01142; EC 3.1.11.2]
xth (T8J41_14140): exodeoxyribonuclease III [K01142; EC 3.1.11.2]
polA (T8J41_06320): DNA polymerase I [K02335; EC 2.7.7.7]
recJ (T8J41_14340): single-stranded-DNA-specific exonuclease RecJ [K07462; EC 3.1.-.-]
ligA (T8J41_12815): NAD-dependent DNA ligase LigA [K01972; EC 6.5.1.2]
